Organism: Lachnobacterium bovis DSM 14045. Proteins placed by automatic annotation (unreviewed entries).

Sub-pathway: L-valine from pyruvate
Step 1 of 4: acetolactate synthase (EC 2.2.1.6). Genes: SAMN02910414_00226 (A0A1H3FD95), SAMN02910414_00898 (A0A1H3HP49), SAMN02910414_01453 (A0A1H3JGL1), SAMN02910414_01452 (A0A1H3JHI8)
  2 pyruvate + H(+) = (2S)-2-acetolactate + CO2 [RHEA:25249]
Step 2 of 4: ketol-acid reductoisomerase (NADP(+)) (EC 1.1.1.86); ketol-acid reductoisomerase [NAD(P)(+)] (EC 1.1.1.383). Genes: ilvC (SAMN02910414_00225, A0A1H3FAT2)
  (2R)-2,3-dihydroxy-3-methylbutanoate + NADP(+) = (2S)-2-acetolactate + NADPH + H(+) [RHEA:22068]
  (2R,3R)-2,3-dihydroxy-3-methylpentanoate + NADP(+) = (S)-2-ethyl-2-hydroxy-3-oxobutanoate + NADPH + H(+) [RHEA:13493]
Step 3 of 4: dihydroxy-acid dehydratase (EC 4.2.1.9). Genes: ilvD (SAMN02910414_00899, A0A1H3HLR6)
  (2R,3R)-2,3-dihydroxy-3-methylpentanoate = (S)-3-methyl-2-oxopentanoate + H2O [RHEA:27694]
  (2R)-2,3-dihydroxy-3-methylbutanoate = 3-methyl-2-oxobutanoate + H2O [RHEA:24809]
Step 4 of 4: branched-chain-amino-acid transaminase (EC 2.6.1.42). Genes: SAMN02910414_01947 (A0A1H3L8S4)
  L-leucine + 2-oxoglutarate = 4-methyl-2-oxopentanoate + L-glutamate [RHEA:18321]
  L-isoleucine + 2-oxoglutarate = (S)-3-methyl-2-oxopentanoate + L-glutamate [RHEA:24801]
  L-valine + 2-oxoglutarate = 3-methyl-2-oxobutanoate + L-glutamate [RHEA:24813]

Pathway: L-valine biosynthesis (amino-acid biosynthesis) in Lachnobacterium bovis DSM 14045.
